Pathway: Sulfur metabolism - Aggregatibacter aphrophilus W10433
KEGG pathway aaz00920
Organism: Aggregatibacter aphrophilus W10433 (Prokaryotes > Bacteria > other Gammaproteobacteria > Aggregatibacter)
Projected from a reference pathway through KEGG orthologs, so not all of it need apply to this organism.
Class: Metabolism > Energy metabolism

Sulfur is an essential element for life and the metabolism of organic sulfur compounds plays an important role in the global sulfur cycle. Sulfur occurs in various oxidation states ranging from +6 in sulfate to -2 in sulfide (H2S). Sulfate reduction can occur in both an energy consuming assimilatory pathway and an energy producing dissimilatory pathway. The assimilatory pathway, which is found in a wide range of organisms, produces reduced sulfur compounds for the biosynthesis of S-containing amino acids and does not lead to direct excretion of sulfide. In the dissimilatory pathway, which is restricted to obligatory anaerobic bacterial and archaeal lineages, sulfate (or sulfur) is the terminal electron acceptor of the respiratory chain producing large quantities of inorganic sulfide. Both pathways start from the activation of sulfate by reaction with ATP to form adenylyl sulfate (APS). In the assimilatory pathway APS is converted to 3'-phosphoadenylyl sulfate (PAPS) and then reduced to sulfite, and sulfite is further reduced to sulfide by the assimilatory sulfite reductase. In the dissimilatory pathway APS is directly reduced to sulfite, and sulfite is further reduced to sulfide by the dissimilatory sulfite reductase. The capacity for oxidation of sulfur is quite widespread among bacteria and archaea, comprising phototrophs and chemolithoautotrophs. The SOX (sulfur-oxidation) system is a well-known sulfur oxidation pathway and is found in both photosynthetic and non-photosynthetic sulfur-oxidizing bacteria. Green sulfur bacteria and purple sulfur bacteria carry out anoxygenic photosynthesis with reduced sulfur compounds such as sulfide and elemental sulfur, as well as thiosulfate (in some species with the SOX system), as the electron donor for photoautotrophic growth. In some chemolithoautotrophic sulfur oxidizers (such as Thiobacillus denitrificans), it has been suggested that dissimilatory sulfur reduction enzymes operate in the reverse direction, forming a sulfur oxidation pathway from sulfite to APS and then to sulfate.

## Cysteine biosynthesis, serine => cysteine (module M00021, complete in this genome)
1) L-Serine => O-Acetyl-L-serine. L-Serine + Acetyl-CoA <=> O-Acetyl-L-serine + CoA (R00586, EC 2.3.1.30). Catalysed by serine O-acetyltransferase: ADJ80_02550.
2) O-Acetyl-L-serine + Hydrogen sulfide => L-Cysteine. O-Acetyl-L-serine + Hydrogen sulfide <=> L-Cysteine + Acetate (R00897, EC 2.5.1.47). Catalysed by cysteine synthase: ADJ80_04335.

## Assimilatory sulfate reduction, sulfate => H2S (module M00176, partly present)
1) Sulfate <=> Adenylyl sulfate. ATP + Sulfate <=> Diphosphate + Adenylyl sulfate (R00529, EC 2.7.7.4). Catalysed by sulfate adenylyltransferase subunit 1: ADJ80_06110; sulfate adenylyltransferase subunit 2: ADJ80_06115.
2) Adenylyl sulfate => 3'-Phosphoadenylyl sulfate. Reaction R00509. No gene is listed for this step.
3) 3'-Phosphoadenylyl sulfate => Sulfite. Thioredoxin + 3'-Phosphoadenylyl sulfate <=> Thioredoxin disulfide + Sulfite + Adenosine 3',5'-bisphosphate (R02021, EC 1.8.4.8). Catalysed by phosphoadenosine phosphosulfate reductase: ADJ80_06120.
4) Sulfite <=> Hydrogen sulfide. Hydrogen sulfide + 3 NADP+ + 3 H2O <=> Sulfite + 3 NADPH + 3 H+ (R00858, EC 1.8.1.2). Catalysed by sulfite reductase (NADPH) flavoprotein alpha-component: ADJ80_02915, ADJ80_06105; sulfite reductase (NADPH) hemoprotein beta-component: ADJ80_06100.

## Further reactions
3'-Phosphoadenylyl sulfate => Adenylyl sulfate. 3'-Phosphoadenylyl sulfate + H2O <=> Adenylyl sulfate + Orthophosphate (R00508, EC 3.1.3.7). Catalysed by 3'(2'), 5'-bisphosphate nucleotidase: ADJ80_03055.
O-Succinyl-L-homoserine + Hydrogen sulfide => Succinate + L-Homocysteine. O-Succinyl-L-homoserine + Hydrogen sulfide <=> L-Homocysteine + Succinate (R01288, EC 2.5.1.48). Catalysed by cystathionine gamma-synthase: ADJ80_10865.
Dimethyl sulfoxide => Dimethyl sulfide. Dimethyl sulfide + Menaquinone + H2O <=> Dimethyl sulfoxide + Menaquinol (R09501, EC 1.8.5.3). Catalysed by anaerobic dimethyl sulfoxide reductase subunit A: ADJ80_02850; anaerobic dimethyl sulfoxide reductase subunit B: ADJ80_02855; anaerobic dimethyl sulfoxide reductase subunit C: ADJ80_02860.
Thiosulfate => Sulfite. Thiosulfate + Cyanide ion <=> Sulfite + Thiocyanate (R01931, EC 2.8.1.1). Catalysed by thiosulfate sulfurtransferase: ADJ80_04260.
L-Homoserine => O-Succinyl-L-homoserine. Succinyl-CoA + L-Homoserine <=> CoA + O-Succinyl-L-homoserine (R01777, EC 2.3.1.46). Catalysed by homoserine O-acetyltransferase/O-succinyltransferase: ADJ80_08575.

## Other genes on the map
ADJ80_06130: sulfate ABC transporter substrate-binding protein [K02048]
ADJ80_06135: sulfate/thiosulfate transporter subunit [K02046]
ADJ80_06140: sulfate ABC transporter permease [K02047]
ADJ80_06145: sulfate ABC transporter ATP-binding protein [K02045; EC 7.3.2.3]

## Modules complete in this genome
Cysteine biosynthesis, serine => cysteine (M00021)
